Tetrahydrofolate interconversion in Microvirga thermotolerans

Class: One-carbon metabolism. Proteins placed by automatic annotation (unreviewed entries).

Member: glycine hydroxymethyltransferase (EC 2.1.2.1); D-alanine 2-hydroxymethyltransferase (EC 2.1.2.7). Genes: glyA (GDR74_10360, A0A5P9JXW6)
  (6R)-5,10-methylene-5,6,7,8-tetrahydrofolate + glycine + H2O = (6S)-5,6,7,8-tetrahydrofolate + L-serine [RHEA:15481]
  (6R)-5,10-methylene-5,6,7,8-tetrahydrofolate + D-alanine + H2O = 2-methylserine + (6S)-5,6,7,8-tetrahydrofolate [RHEA:10064]
Member: methylenetetrahydrofolate reductase (NADH) (EC 1.5.1.54); methylenetetrahydrofolate reductase [NAD(P)H] (EC 1.5.1.20). Genes: metF (GDR74_13460, A0A5P9K0R8)
  (6S)-5-methyl-5,6,7,8-tetrahydrofolate + NAD(+) = (6R)-5,10-methylene-5,6,7,8-tetrahydrofolate + NADH + H(+) [RHEA:19821]
Member: methenyltetrahydrofolate cyclohydrolase (EC 3.5.4.9); methylenetetrahydrofolate dehydrogenase (NADP(+)) (EC 1.5.1.5). Genes: folD (GDR74_02475, A0A5P9JSU9)
  (6R)-5,10-methenyltetrahydrofolate + H2O = (6R)-10-formyltetrahydrofolate + H(+) [RHEA:23700]
  (6R)-5,10-methylene-5,6,7,8-tetrahydrofolate + NADP(+) = (6R)-5,10-methenyltetrahydrofolate + NADPH [RHEA:22812]
